glycolate and glyoxylate degradation II

Organism: Trifolium pratense
Source: RedcloverCyc enzyme list, placed on PMN pathways by enzyme name (computationally predicted pathway/genome database)

Identifier: GLYOXDEG-PWY
Synonyms: glyoxylate degradation
Pathway class: Glycolate Degradation
Evidence in the reference record: experimental

Summary (from the reference record of this pathway):
General background: Glycolate as an intermediate of the photorespiration pathway as well as glyoxylate an compound involved in the glyoxylate cycle are compounds that can branch off from those pathways. Both compounds are recycled as carbon and energy source in the glycolate and glyoxylate degradation (this pathway) which channels the metabolism towards the TCA cycle II (plants and fungi), the central component of carbohydrate metabolism. About the pathway: The two reactions of this pathway are embedded in other pathways as well (see photorespiration, glyoxylate cycle). The first step is catalyzed by glycolate dehydrogenase, the enzyme that oxidizes glycolate and forms glyoxylate. It has not been ruled out that the enzyme might be involved in other catalytic activities in vivo as well [PMID 14966218]. The second step is carried out by malate synthase, one of the key enzymes in the glyoxylate cycle. The enzyme has been identified in Arabidopsis and shown to be partially dispensable for lipid utilization and gluconeogenesis in Arabidopsis seedlings [PMID 15272001]. Usually the enzyme participates in storage lipid mobilization in germinating seeds and seedlings of higher plants by catalyzing the condensation of glyoxylate and acetyl coenzyme A to form malate [PMID 2914930].

Reaction steps:
1. an oxidized electron carrier + glycolate => a reduced two electron carrier + glyoxylate (EC 1.1.99.14; GLYCOLATEDEHYDRO-RXN)
   enzyme: glycolate dehydrogenase, encoded by TP57577_TGAC_V2_GENE14418, TP57577_TGAC_V2_GENE36351, TP57577_TGAC_V2_GENE25511, TP57577_TGAC_V2_GENE14400
2. acetyl-CoA + H2O + glyoxylate => H+ + (S)-malate + coenzyme A (EC 2.3.3.9; MALSYN-RXN)
   enzyme: malate synthase A, encoded by TP57577_TGAC_V2_GENE21293

Genes (5): TP57577_TGAC_V2_GENE14418, TP57577_TGAC_V2_GENE36351, TP57577_TGAC_V2_GENE25511, TP57577_TGAC_V2_GENE14400, TP57577_TGAC_V2_GENE21293
